MapMan bin: Cell wall organisation > lignin > monolignol biosynthesis > caffeoyl-CoA 3-O-methyltransferase (CCoA-OMT)
Species: Punica granatum
Database: MapMan bin assignment (PLAZA 5.0)
Identifier: 21.6.1.4
Parent bin: Cell wall organisation > lignin > monolignol biosynthesis

Genes assigned to this bin (7):
PGR142G4034, PGR142G2482, PGR102G1603, PGR142G2997, PGR042G0235, PGR142G2316, PGR142G0522
